A KEGG organism pathway
Organism: Arthrobacter koreensis (Prokaryotes > Bacteria > Actinomycetota > Arthrobacter)
Derived from the reference map by orthology, which does not show that the pathway is active here.
Only part of this genome's gene assignments is listed here.

Reaction sequence 1 (genes listed for only part of it):
1) L-Methionine => S-Adenosyl-L-methionine. Orthophosphate + Diphosphate + S-Adenosyl-L-methionine <=> ATP + L-Methionine + H2O (R00177, EC 2.5.1.6). Catalysed by S-adenosylmethionine synthetase: metK (N9A08_08765).
2) S-Adenosyl-L-methionine => S-Adenosyl-L-homocysteine. Reaction R04858.
3) S-Adenosyl-L-homocysteine => L-Homocysteine. S-Adenosyl-L-homocysteine + H2O <=> Adenosine + L-Homocysteine (R00192, EC 3.13.2.1). Catalysed by adenosylhomocysteinase: ahcY (N9A08_04900).
4) L-Serine + L-Homocysteine => L-Cystathionine. Reaction R01290.

Reaction sequence 2 (genes listed for only part of it):
1) Tetrahydrofolate <=> 5,10-Methylenetetrahydrofolate. 5,10-Methylenetetrahydrofolate + Glycine + H2O <=> Tetrahydrofolate + L-Serine (R00945, EC 2.1.2.1). Catalysed by glycine hydroxymethyltransferase: N9A08_15540.
2) 5,10-Methylenetetrahydrofolate <=> 5,10-Methenyltetrahydrofolate. Reaction R01220.
3) 5,10-Methenyltetrahydrofolate <=> 10-Formyltetrahydrofolate. Reaction R01655.
4) 10-Formyltetrahydrofolate <=> Tetrahydrofolate. Tetrahydrofolate + Formate + ATP <=> ADP + Orthophosphate + 10-Formyltetrahydrofolate (R00943, EC 6.3.4.3). Catalysed by formate--tetrahydrofolate ligase: N9A08_16135.

Further reactions:
* Tetrahydrofolate <=> 5,10-Methylenetetrahydrofolate. [Protein]-S8-aminomethyldihydrolipoyllysine + Tetrahydrofolate <=> Dihydrolipoylprotein + 5,10-Methylenetetrahydrofolate + Ammonia (R04125, EC 2.1.2.10). Catalysed by glycine cleavage system T protein (aminomethyltransferase): gcvT (N9A08_15550).
* 5,10-Methenyltetrahydrofolate => Folinic acid. Folinic acid <=> 5,10-Methenyltetrahydrofolate + H2O (R02300, EC 2.1.2.10). Catalysed by glycine cleavage system T protein (aminomethyltransferase): gcvT.
* 5,10-Methenyltetrahydrofolate => Tetrahydrofolate. 5'-Phosphoribosylglycinamide + 5,10-Methenyltetrahydrofolate + H2O <=> 5'-Phosphoribosyl-N-formylglycinamide + Tetrahydrofolate (R04326, EC 2.1.2.2). Catalysed by phosphoribosylglycinamide formyltransferase 1: purN (N9A08_04425).
* 10-Formyltetrahydrofolate => Tetrahydrofolate. 10-Formyltetrahydrofolate + H2O <=> Formate + Tetrahydrofolate (R00944, EC 3.5.1.10). Catalysed by formyltetrahydrofolate deformylase: purU (N9A08_04495).
* 10-Formyltetrahydrofolate <=> Tetrahydrofolate. 10-Formyltetrahydrofolate + 5'-Phosphoribosylglycinamide <=> Tetrahydrofolate + 5'-Phosphoribosyl-N-formylglycinamide (R04325, EC 2.1.2.2). Catalysed by phosphoribosylglycinamide formyltransferase 1: purN.
* 10-Formyltetrahydrofolate <=> Tetrahydrofolate. 10-Formyltetrahydrofolate + 1-(5'-Phosphoribosyl)-5-amino-4-imidazolecarboxamide <=> Tetrahydrofolate + 1-(5'-Phosphoribosyl)-5-formamido-4-imidazolecarboxamide (R04560, EC 2.1.2.3). Catalysed by phosphoribosylaminoimidazolecarboxamide formyltransferase / IMP cyclohydrolase: purH (N9A08_04435).

Other genes on the map:
* gcvP (N9A08_15555): glycine cleavage system P protein (glycine dehydrogenase) [K00281; EC 1.4.4.2]
* lpdA (N9A08_06840): dihydrolipoyl dehydrogenase [K00382; EC 1.8.1.4]
* lpdA (N9A08_07765): dihydrolipoyl dehydrogenase [K00382; EC 1.8.1.4]
* gcvH (N9A08_15545): glycine cleavage system H protein [K02437]

The pathway described above: One carbon pool by folate - Arthrobacter koreensis
KEGG pathway ako00670
Class: Metabolism > Metabolism of cofactors and vitamins

Modules complete in this genome:
* Glycine cleavage system (M00621)
